SUPT4H1: predicted functional interactions
Reactome functional interaction network. Organism: Homo sapiens.

- SUPT4H1 has a predicted functional interaction (classifier score) with APEX1 (0.89), CFL1 (0.91), ELOF1 (0.89), EP300 (0.89), FOXF2 (0.91), NCOR2 (0.92), SAP30 (0.92), SMARCA2 (0.91), WWP2 (0.89).